Methionine Metabolism in Bacillus aurantiacus DSM 18675
Subsystem of EMBL GEMs Bacillus aurantiacus DSM 18675, a genome-scale metabolic model of Bacillus aurantiacus DSM 18675. It holds 23 reactions and 17 genes.
The model file names no subsystems; reactions are grouped by the subsystem or pathway that their identifiers have in BiGG, VMH, KEGG or MetaCyc, so a group may be only a fragment of its pathway.

- O2 + 1 2 dihydroxy 3 keto 5 methylthiopentene → Formate + 2-keto-4-methylthiobutyrate in the cytosol. 1 2 dihydroxy 3 keto 5 methylthiopentene dioxygenase  2 keto 4 methylthiobutyrate, encoded by WP_026691550.1.
- Acetyl-CoA + L-Homoserine ⇌ CoA + O Acetyl L homoserine in the cytosol. Homoserine O trans acetylase (EC 2.3.1.31), encoded by WP_035186574.1 or WP_051314817.1.
- Hydrogen sulfide + O Acetyl L homoserine → Acetate + H+ + L-Homocysteine in the cytosol. O acetylhomoserine  thiol  lyase (EC 2.5.1.49), encoded by WP_026691409.1 or WP_035186574.1.
- L-Homocysteine + L-Serine → L-Cystathionine + H2O in the cytosol. Cystathionine beta synthase (EC 4.2.1.22), encoded by WP_026690123.1.
- L-Cystathionine + H2O → 2-Oxobutanoate + L-Cysteine + Ammonium in the cytosol. Cystathionine g lyase (EC 4.4.1.1), encoded by WP_026691409.1 or WP_035186785.1.
- L-Cysteine + O Acetyl L homoserine → Acetate + L-Cystathionine + H+ in the cytosol. Metb1 (EC 2.5.1.48), encoded by WP_026691409.1.
- L-Cystathionine + H2O → L-Homocysteine + Ammonium + Pyruvate in the cytosol. Cystathionine b-lyase (EC 4.4.1.8), encoded by WP_026691409.1.
- 5-Methyltetrahydrofolate + L-Homocysteine → H+ + L-Methionine + 5,6,7,8-Tetrahydrofolate in the cytosol. Methionine synthase (EC 2.1.1.13), encoded by WP_026689713.1 or WP_026691342.1.
- ATP + H2O + L-Methionine → S-Adenosyl-L-methionine + Phosphate + Diphosphate in the cytosol. Methionine adenosyltransferase (EC 2.5.1.6), encoded by WP_026690752.1.
- S-Adenosyl-L-methionine + Cytosine ⇌ S-Adenosyl-L-homocysteine + H+ + 5-Methylcytosine in the cytosol. Cytosine 5 methyltransferase (EC 2.1.1.37), encoded by WP_051314919.1.
- S-Adenosyl-L-homocysteine + H2O → Adenine + S-Ribosyl-L-homocysteine in the cytosol. S-adenosylhomocysteine nucleosidase (EC 3.2.2.9), encoded by WP_026688528.1 or WP_026689133.1 or WP_026690687.1.
- S-Ribosyl-L-homocysteine → 4,5-dihydroxy-2,3-pentanedione + L-Homocysteine in the cytosol. S-ribosylhomocysteine cleavage enzyme (EC 4.4.1.21), encoded by WP_026690122.1.
- 4,5-dihydroxy-2,3-pentanedione → H2O + 4-hydroxy-5-methyl-3(2H)-furanone in the cytosol. 4,5-dihydroxy-2,3-pentanedione cyclization (spontaneous), spontaneous (no gene).
- H2O + L-Methionine → 2-Oxobutanoate + Ammonium + Methanethiol in the cytosol. Methionine g lyase (EC 4.4.1.11), encoded by WP_035186040.1.
- Hydrogen peroxide + L-Methionine → H2O + L-Methionine Sulfoxide in the cytosol. Methionine oxidation (spontaneous), spontaneous (no gene).
- L-Methionine Sulfoxide + Reduced thioredoxin → H2O + L-Methionine + Oxidized thioredoxin in the cytosol. L-methionine-S-oxide reductase (EC 1.8.4.14), encoded by WP_026689587.1.
- Hydrogen peroxide + L-Methionine → H2O + L-methionine-R-sulfoxide in the cytosol. Methionine oxidation 2 (spontaneous), spontaneous (no gene).
- L-methionine-R-sulfoxide + Reduced thioredoxin → H2O + L-Methionine + Oxidized thioredoxin in the cytosol. L-methionine-R-sulfoxide reductase (EC 1.8.4.14), encoded by WP_026689587.1.
- L-Cysteine + O-Succinyl-L-homoserine → L-Cystathionine + H+ + Succinate in the cytosol. O-succinylhomoserine lyase (L-cysteine) (EC 2.5.1.48), encoded by WP_026691409.1 or WP_035186574.1 or WP_035186785.1.
- L-Homoserine + Succinyl-CoA → CoA + O-Succinyl-L-homoserine in the cytosol. Homoserine O-succinyltransferase (EC 2.3.1.46), no gene assigned.
- Hydrogen sulfide + O-Succinyl-L-homoserine → L-Homocysteine + Succinate in the cytosol. O succinylhomoserine lyase  H2S (EC 2.5.1.-, 2.5.1.48), encoded by WP_026689710.1.
- Hydrogen sulfide + O-Succinyl-L-homoserine → H+ + L-Homocysteine + Succinate in the cytosol. O-succinylhomoserine lyase (H2S) (EC 2.5.1.48), encoded by WP_026691409.1 or WP_035186574.1 or WP_035186785.1.
- H2O + O-Succinyl-L-homoserine → 2-Oxobutanoate + H+ + Ammonium + Succinate in the cytosol. O succinylhomoserine lyase  elimination   reversible (EC 4.2.99.9), encoded by WP_026689710.1 or WP_026691409.1 or WP_035186785.1.